Amino sugar and nucleotide sugar metabolism - Bipolaris zeicola
KEGG pathway bze00520
Organism: Bipolaris zeicola (Eukaryotes > Fungi > Ascomycetes > Dothideomycetes)
Genes are placed on KEGG's reference pathway by orthology. The organism may not use every step.
Class: Metabolism > Glycan biosynthesis and metabolism

UDP-GlcNAc biosynthesis, eukaryotes, Fru-6P => UDP-GlcNAc (module M00892, complete in this genome)
1) D-Fructose 6-phosphate => D-Glucosamine 6-phosphate. L-Glutamine + D-Fructose 6-phosphate <=> L-Glutamate + D-Glucosamine 6-phosphate (R00768, EC 2.6.1.16). Catalysed by glutamine---fructose-6-phosphate transaminase (isomerizing): COCCADRAFT_32343.
2) D-Glucosamine 6-phosphate => N-Acetyl-D-glucosamine 6-phosphate. Acetyl-CoA + D-Glucosamine 6-phosphate <=> CoA + N-Acetyl-D-glucosamine 6-phosphate (R02058, EC 2.3.1.4). Catalysed by glucosamine-phosphate N-acetyltransferase: COCCADRAFT_25152.
3) N-Acetyl-D-glucosamine 6-phosphate <=> N-Acetyl-alpha-D-glucosamine 1-phosphate (R08193, EC 5.4.2.3). Catalysed by phosphoacetylglucosamine mutase: COCCADRAFT_84626.
4) N-Acetyl-alpha-D-glucosamine 1-phosphate => UDP-N-acetyl-alpha-D-glucosamine. UTP + N-Acetyl-alpha-D-glucosamine 1-phosphate <=> Diphosphate + UDP-N-acetyl-alpha-D-glucosamine (R00416, EC 2.7.7.23). Catalysed by UDP-N-acetylglucosamine/UDP-N-acetylgalactosamine diphosphorylase: COCCADRAFT_105205.

UDP-Glc biosynthesis, Glc => UDP-Glc (module M00549, complete in this genome)
1) alpha-D-Glucose => alpha-D-Glucose 6-phosphate. ATP + alpha-D-Glucose <=> ADP + alpha-D-Glucose 6-phosphate (R01786, EC 2.7.1.1). Catalysed by hexokinase: COCCADRAFT_107922, COCCADRAFT_86083, COCCADRAFT_86737.
2) alpha-D-Glucose 6-phosphate <=> D-Glucose 1-phosphate. D-Glucose 1-phosphate <=> alpha-D-Glucose 6-phosphate (R00959, EC 5.4.2.2). Catalysed by phosphoglucomutase: COCCADRAFT_100282, COCCADRAFT_84367.
3) D-Glucose 1-phosphate <=> UDP-glucose. UTP + D-Glucose 1-phosphate <=> Diphosphate + UDP-glucose (R00289, EC 2.7.7.9). Catalysed by UTP--glucose-1-phosphate uridylyltransferase: COCCADRAFT_30055.

GDP-Man biosynthesis, Man => GDP-Man (module M01015, complete in this genome)
1) D-Mannose => D-Mannose 6-phosphate. ATP + D-Mannose <=> ADP + D-Mannose 6-phosphate (R01326, EC 2.7.1.1). Catalysed by hexokinase: COCCADRAFT_107922, COCCADRAFT_86083, COCCADRAFT_86737.
2) D-Mannose 6-phosphate <=> D-Mannose 1-phosphate (R01818, EC 5.4.2.8). Catalysed by phosphomannomutase: COCCADRAFT_3333.
3) D-Mannose 1-phosphate <=> GDP-mannose. GTP + D-Mannose 1-phosphate <=> Diphosphate + GDP-mannose (R00885, EC 2.7.7.13). Catalysed by mannose-1-phosphate guanylyltransferase: COCCADRAFT_38657, COCCADRAFT_6875.

UDP-Gal biosynthesis, Gal => UDP-Gal (module M00554, complete in this genome)
1) alpha-D-Galactose => alpha-D-Galactose 1-phosphate. ATP + alpha-D-Galactose <=> ADP + alpha-D-Galactose 1-phosphate (R01092, EC 2.7.1.6). Catalysed by galactokinase: COCCADRAFT_84462.
2) alpha-D-Galactose 1-phosphate <=> UDP-alpha-D-galactose. UDP-glucose + alpha-D-Galactose 1-phosphate <=> D-Glucose 1-phosphate + UDP-alpha-D-galactose (R00955, EC 2.7.7.12). Catalysed by UDPglucose--hexose-1-phosphate uridylyltransferase: COCCADRAFT_8518.

UDP-Galf biosynthesis, UDP-Glc => UDP-Galf (module M01004, complete in this genome)
1) UDP-glucose <=> UDP-alpha-D-galactose (R00291, EC 5.1.3.2). Catalysed by UDP-glucose 4-epimerase: COCCADRAFT_29040, COCCADRAFT_93037, COCCADRAFT_93144.
2) UDP-alpha-D-galactose <=> UDP-alpha-D-galactofuranose (R00505, EC 5.4.99.9). Catalysed by UDP-galactopyranose mutase: COCCADRAFT_23132.

Further reactions
N-Acetyl-alpha-D-galactosamine 1-phosphate <=> UDP-N-acetyl-D-galactosamine. UTP + N-Acetyl-alpha-D-galactosamine 1-phosphate <=> Diphosphate + UDP-N-acetyl-D-galactosamine (R10183, EC 2.7.7.83). Catalysed by UDP-N-acetylglucosamine/UDP-N-acetylgalactosamine diphosphorylase: COCCADRAFT_105205.
D-Fructose 6-phosphate <=> D-Mannose 6-phosphate. D-Mannose 6-phosphate <=> D-Fructose 6-phosphate (R00772, EC 5.3.1.8). Catalysed by mannose-6-phosphate isomerase: COCCADRAFT_2936, COCCADRAFT_3239.
D-Glucosamine 6-phosphate => D-Fructose 6-phosphate. D-Glucosamine 6-phosphate + H2O <=> D-Fructose 6-phosphate + Ammonia (R00765, EC 3.5.99.6). Catalysed by glucosamine-6-phosphate deaminase: COCCADRAFT_33657.
UDP-N-acetyl-alpha-D-glucosamine => Chitin. UDP-N-acetyl-alpha-D-glucosamine + Chitin <=> UDP + Chitin (R02335, EC 2.4.1.16). Catalysed by chitin synthase: COCCADRAFT_104320, COCCADRAFT_2263, COCCADRAFT_3694, COCCADRAFT_3695, COCCADRAFT_38604, COCCADRAFT_88921, COCCADRAFT_91851.
Chitin => N-Acetyl-D-glucosamine. Chitin + H2O <=> N-Acetyl-D-glucosamine + Chitin (R01206, EC 3.2.1.14, 3.2.1.231). Catalysed by chitinase: COCCADRAFT_107847, COCCADRAFT_2285, COCCADRAFT_28595, COCCADRAFT_33017, COCCADRAFT_4779, COCCADRAFT_67262, COCCADRAFT_69294, COCCADRAFT_92672, COCCADRAFT_94443, COCCADRAFT_96898; basic endochitinase B: COCCADRAFT_38238; exo-chitodextrinase (reducing end): COCCADRAFT_83937.
N-Acetyl-D-glucosamine 6-phosphate => D-Glucosamine 6-phosphate. N-Acetyl-D-glucosamine 6-phosphate + H2O <=> D-Glucosamine 6-phosphate + Acetate (R02059, EC 3.5.1.25). Catalysed by N-acetylglucosamine-6-phosphate deacetylase: COCCADRAFT_23270, COCCADRAFT_41016.
D-Glucosamine => D-Glucosamine 6-phosphate. ATP + D-Glucosamine <=> ADP + D-Glucosamine 6-phosphate (R01961, EC 2.7.1.1). Catalysed by hexokinase: COCCADRAFT_107922, COCCADRAFT_86083, COCCADRAFT_86737.
D-Glucosaminide => D-Glucosamine. D-Glucosamine + D-Glucosaminide <=> D-Glucosaminide + H2O (R01966, EC 3.2.1.165). Catalysed by exo-1,4-beta-D-glucosaminidase: COCCADRAFT_5109.
Chitin => Chitobiose. Chitin + H2O <=> Chitobiose + Chitin (R02334, EC 3.2.1.14). Catalysed by chitinase: COCCADRAFT_107847, COCCADRAFT_2285, COCCADRAFT_28595, COCCADRAFT_33017, COCCADRAFT_4779, COCCADRAFT_67262, COCCADRAFT_69294, COCCADRAFT_92672, COCCADRAFT_94443, COCCADRAFT_96898; basic endochitinase B: COCCADRAFT_38238.
Chitobiose => N-Acetyl-D-glucosamine. Chitobiose + H2O <=> 2 N-Acetyl-D-glucosamine (R00022, EC 3.2.1.52). Catalysed by beta-N-acetylhexosaminidase: COCCADRAFT_1964; hexosaminidase: COCCADRAFT_28677, COCCADRAFT_3510, COCCADRAFT_86053.
alpha-D-Glucose 6-phosphate <=> beta-D-Fructose 6-phosphate (R02740, EC 5.3.1.9). Catalysed by glucose-6-phosphate isomerase: COCCADRAFT_90114.
alpha-D-Glucose 6-phosphate <=> D-Fructose 6-phosphate (R13199, EC 5.3.1.9). Catalysed by glucose-6-phosphate isomerase: COCCADRAFT_90114.
1,4-beta-D-Xylan => D-Xylose. D-Xylose + 1,4-beta-D-Xylan <=> 1,4-beta-D-Xylan + H2O (R01433, EC 3.2.1.37). Catalysed by xylan 1,4-beta-xylosidase: COCCADRAFT_96787; xylan 1,4-beta-xylosidase: COCCADRAFT_101820, COCCADRAFT_104262.
Arabinan => L-Arabinose. Arabinan + H2O <=> Arabinan + L-Arabinose (R01762, EC 3.2.1.55). Catalysed by alpha-L-arabinofuranosidase: COCCADRAFT_88221, COCCADRAFT_96282; non-reducing end alpha-L-arabinofuranosidase: COCCADRAFT_30321.
D-Fructose => D-Fructose 6-phosphate. ATP + D-Fructose <=> ADP + D-Fructose 6-phosphate (R00760, EC 2.7.1.1). Catalysed by hexokinase: COCCADRAFT_107922, COCCADRAFT_86083, COCCADRAFT_86737.

Modules complete in this genome
UDP-Glc biosynthesis, Glc => UDP-Glc (M00549)
UDP-Gal biosynthesis, Gal => UDP-Gal (M00554)
UDP-GlcNAc biosynthesis, eukaryotes, Fru-6P => UDP-GlcNAc (M00892)
UDP-Galf biosynthesis, UDP-Glc => UDP-Galf (M01004)
GDP-Man biosynthesis, Man => GDP-Man (M01015)
GDP-Man biosynthesis, Fru-6P => GDP-Man (M01000)
